Chloroalkane and chloroalkene degradation - Nakamurella antarctica
KEGG pathway nak00625
Organism: Nakamurella antarctica (Prokaryotes > Bacteria > Actinomycetota > Nakamurella)
Projected from a reference pathway through KEGG orthologs, so not all of it need apply to this organism.
Only part of this genome's gene assignments is listed here.
Class: Metabolism > Xenobiotics biodegradation and metabolism

Reactions:
- Chloroacetaldehyde => Chloroacetic acid. Chloroacetaldehyde + NAD+ + H2O <=> Chloroacetic acid + NADH + H+ (R05286, EC 1.2.1.3). Catalysed by aldehyde dehydrogenase (NAD+): EH165_10955.
- trans-3-Chloro-2-propene-1-ol => trans-3-Chloroallyl aldehyde. trans-3-Chloro-2-propene-1-ol + NAD+ <=> trans-3-Chloroallyl aldehyde + NADH + H+ (R05233, EC 1.1.1.1). Catalysed by alcohol dehydrogenase, propanol-preferring: EH165_02510.
- trans-3-Chloroallyl aldehyde => trans-3-Chloroacrylic acid. trans-3-Chloroallyl aldehyde + H2O <=> trans-3-Chloroacrylic acid + 2 H+ (R05237, EC 1.2.1.3). Catalysed by aldehyde dehydrogenase (NAD+): EH165_10955.
- cis-3-Chloro-2-propene-1-ol => cis-3-Chloroallyl aldehyde. cis-3-Chloro-2-propene-1-ol + NAD+ <=> cis-3-Chloroallyl aldehyde + NADH + H+ (R05234, EC 1.1.1.1). Catalysed by alcohol dehydrogenase, propanol-preferring: EH165_02510.
- cis-3-Chloroallyl aldehyde => cis-3-Chloroacrylic acid. cis-3-Chloroallyl aldehyde + H2O <=> cis-3-Chloroacrylic acid + 2 H+ (R05238, EC 1.2.1.3). Catalysed by aldehyde dehydrogenase (NAD+): EH165_10955.
